Exopolysaccharide biosynthesis - Shinella zoogloeoides
KEGG pathway szo00543
Organism: Shinella zoogloeoides (Prokaryotes > Bacteria > Alphaproteobacteria > Shinella)
Derived from the reference map by orthology, which does not show that the pathway is active here.
Class: Metabolism > Glycan biosynthesis and metabolism

Genes
* cysE (K8M09_08335): serine O-acetyltransferase [K00640; EC 2.3.1.30]
